LOC105156121 targets
Sesamum indicum, PlantRegMap

Product: Duplicated homeodomain-like superfamily protein
Method: promoter scan with the factor's binding motif, no further support

Genes with the motif in their promoter (358):
LOC105173058, LOC105177442, LOC105165230, LOC105156237, LOC105178918, LOC105170986, LOC105169571, LOC105177324, LOC105172164, LOC105176594, LOC105163745, LOC105158563, LOC105165918, LOC105170857, LOC105166101, LOC105171463, LOC105180036, LOC105169827, LOC105174173, LOC105163577, LOC105165896, LOC105167348, LOC105160857, LOC105160262, LOC105161175,
LOC105161163, LOC105170868, LOC105169284, LOC105158196, LOC105162029, LOC105179348, LOC105177427, LOC105172288, LOC105171358, LOC105164162, LOC105175342, LOC105162289, LOC105159697, LOC105177269, LOC105179486, LOC105179126, LOC105164625, LOC105178355, LOC105172534, LOC105172868, LOC105177884, LOC105157594, LOC105168817, LOC105180213, LOC105172015,
LOC105172632, LOC105169995, LOC105166247, LOC105173006, LOC105156227, LOC105166211, LOC105158104, LOC105174458, LOC105169479, LOC105162893, LOC105172629, LOC105163962, LOC105157617, LOC105160993, LOC105177604, LOC105157159, LOC105164439, LOC105174470, LOC105162228, LOC105172411, LOC105170296, LOC105166406, LOC105162604, LOC105159766, LOC105160071,
LOC105164631, LOC105160640, LOC105161690, LOC105178349, LOC105161031, LOC105156206, LOC105156786, LOC105164854, LOC105173997, LOC105165263, LOC105163433, LOC105178681, LOC105174017, LOC105157117, LOC105175776, LOC105173343, LOC105161113, LOC105174609, LOC105163155, LOC105155449, LOC105164610, LOC105170088, LOC105174643, LOC105175665, TRNAP-UGG,
LOC105166305, LOC105163054, LOC105169043, LOC105156437, LOC105167926, LOC105162036, LOC105179427, LOC105180201, LOC105166363, LOC105163189, LOC105163655, LOC105162862, LOC105166420, LOC105158460, LOC105167669, LOC105164186, LOC105169922, LOC105170682, TRNAW-CCA, LOC105158396, LOC105169570, LOC105156648, LOC105172593, LOC105172183, LOC105159963,
TRNAA-CGC, LOC105170243, LOC105177022, LOC105174793, LOC105161667, LOC105164920, LOC105175529, LOC105163075, LOC105167523, LOC105179152, LOC105176150, LOC105155209, LOC105179313, LOC105165155, LOC105160569, LOC105168698, LOC105158481, LOC105165756, LOC105164844, LOC105173699, LOC105159840, LOC105158676, LOC105164165, LOC105159242, LOC105171027,
LOC105164446, LOC105165193, LOC105166207, LOC105178708, LOC105169576, LOC105169871, LOC105175162, LOC105176816, LOC105179370, LOC105179860, LOC105179850, LOC105159291, LOC105172207, LOC105168532, LOC105173289, LOC105173552, LOC105165474, LOC105160512, LOC105167863, LOC105172851, LOC105179297, LOC105162860, LOC105156618, LOC105155461, LOC105156666,
LOC105175355, LOC105179437, LOC105162002, LOC105171795, LOC105158558, LOC105172859, LOC105171916, LOC105175992, LOC105164612, LOC105170167, LOC105174459, LOC105178307, LOC105161599, LOC105177322, LOC105171235, LOC105163270, LOC105160089, LOC105172023, LOC105164961, LOC105167183, LOC105172302, LOC105179310, LOC105176727, LOC105159154, LOC105177775,
LOC105165836, LOC105162273, LOC105171579, LOC105174520, LOC105162684, LOC105173033, LOC105173555, LOC105174787, LOC105167132, LOC105165245, LOC105161190, LOC105155949, LOC105178492, LOC105178167, LOC105160694, LOC105164851, LOC105176111, LOC105174610, LOC105161042, LOC105170474, LOC105159338, LOC105174039, LOC105168622, LOC105167749, LOC105163945,
LOC105168733, LOC105176775, LOC105156461, TRNAV-CAC, LOC105156187, LOC105168424, TRNAI-AAU, LOC105178493, LOC105179128, LOC105166697, TRNAG-UCC, LOC105173573, LOC105177271, LOC105169823, LOC105160115, LOC105172427, LOC105165552, LOC105169155, LOC105172638, LOC105172960, LOC105164039, LOC105158336, LOC105161598, LOC105157152, LOC105169979,
LOC105168314, LOC105169503, LOC105169604, LOC105178657, LOC105158631, LOC105173700, LOC105175560, LOC105176216, LOC105173318, LOC105169242, LOC105172799, TRNAE-CUC, LOC105170641, LOC105165654, LOC105172524, LOC105167072, LOC105163178, LOC105178426, LOC105174546, LOC105175489, LOC105157992, LOC105173583, LOC105158302, LOC105163350, LOC105165250,
LOC105175527, LOC105167522, LOC105158300, LOC105176087, LOC105166233, LOC105176722, LOC105175356, LOC105176986, LOC105176920, LOC105164409, LOC105160560, LOC105179890, LOC105170692, LOC105167275, LOC105157531, LOC105167106, LOC105173749, LOC105176492, LOC105179508, LOC105176201, LOC105166390, LOC105180249, LOC105177713, LOC105175267, LOC105156999,
LOC105157309, LOC105175521, LOC105159874, LOC105163852, LOC105169113, LOC105173750, LOC105176236, LOC105176792, LOC105161929, LOC105163717, LOC105172241, LOC105176881, LOC105175512, LOC105164315, LOC105156318, LOC105165264, LOC105174941, LOC105168782, LOC105169842, LOC105161740, LOC105170054, LOC105172948, LOC105163553, LOC105164034, LOC105164227,
LOC105157572, TRNAS-UGA, LOC105169903, LOC105175238, LOC105167762, LOC105173159, LOC105164923, LOC105164225, LOC105171470, LOC105177705, LOC105176847, LOC105175265, LOC105166962, LOC105163760, LOC105159459, LOC105174438, LOC105175420, LOC105176797, LOC105166153, LOC105170122, LOC105159170, LOC105158553, LOC105169452, LOC105180102, LOC105172988,
LOC105167477, TRNAC-GCA, LOC105174204, LOC105155481, LOC105168936, LOC105157052, LOC105178645, LOC105167891
